# MAPK signaling pathway - fly - Ochotona princeps (American pika)
KEGG pathway opi04013
Organism: Ochotona princeps (American pika) (Eukaryotes > Animals > Mammals > Lagomorpha)
Projected from a reference pathway through KEGG orthologs, so not all of it need apply to this organism.
Class: Environmental Information Processing > Signal transduction

Interactions and regulation (reference wiring, genes placed by orthology):
  SHC1 activates SOS2/SOS1.
  SOS2/SOS1 activates KRAS.
  KRAS activates BRAF.
  BRAF binds YWHAQ/YWHAZ/YWHAB.
  BRAF phosphorylates MAP2K1.
  MAP2K1 phosphorylates MAPK3/101525427 [ERK].
  MAPK3/101525427 [ERK] inhibits CIC, TLE2 group (TLE2, TLE4, TLE1, TLE6, TLE3, TLE7) and ETV6 by phosphorylation.
  MAPK3/101525427 [ERK] phosphorylates ETS1.
  ETS1 induces expression of PROX1.
  TLE2 group represses expression of NR2E1.
  CIC represses expression of NR2E1.
  ETV6 represses expression of PROX1.
  RASA1 inhibits KRAS.
  ROS1 activates GRB2 and PTPN11.
  GRB2 activates SOS2/SOS1.
  PTPN11 activates GRB2.
  SPRY2 inhibits GRB2.
  SPRY2 activates RASA3.
  RASA3 inhibits KRAS.
  PPP2CA/PPP2CB dephosphorylates KSR2 and BRAF.
  KSR2 binds YWHAQ/YWHAZ/YWHAB.
  CNKSR2 activates BRAF.
  CNKSR2 binds SAMD10/SAMD12.
  IPO7 activates MAPK3/101525427 [ERK].
  XPO1 inhibits ETV6.
  SIAH1 binds TBL1XR1/101518995 [TBL1].
  SIAH1 activates UBE2D2 group (UBE2D2, UBE2D1, UBE2D3, 101517840 [UBE2D], 101534503 [UBE2D]).
  FRK phosphorylates DOK2.
  SRC phosphorylates DOK2.
  TEC phosphorylates DOK2.
  RREB1 inhibits JUN.
  JUN induces expression of BMP4, PFN1 group (PFN1, PFN3, PFN4, 101528185 [PFN], 101531767 [PFN], 105942340 [PFN]) and DUSP10.
  DUSP10 inhibits MAPK8/MAPK9/MAPK10 by dephosphorylation.
  MAPK8/MAPK9/MAPK10 phosphorylates JUN.
  MAPK8/MAPK9/MAPK10 inhibits ETV6 by phosphorylation.
  ETV6 represses expression of BMP4, PFN1 group and DUSP10.
  RAC1/101527518 [RAC1] activates TNIK and MAP3K9.
  TNIK phosphorylates MAP3K9 and MAP3K7.
  TNIK binds TRAF6.
  TRAF6 binds MAP3K7.
  MAP3K7 phosphorylates MAP2K7 and MAP2K4.
  MAP2K4 phosphorylates MAPK8/MAPK9/MAPK10.
  MAP2K7 phosphorylates MAPK8/MAPK9/MAPK10.
  MAP3K9 phosphorylates MAP2K7.
  PPM1B inhibits MAP3K9 and MAP3K7 by dephosphorylation.
  STRN4/STRN/STRN3 binds MAPK8/MAPK9/MAPK10, MAP2K7 and JUN.
  CYLD activates TRAF6.
  TAB2 binds TRAF6 and MAP3K7.
  MAP3K4 phosphorylates MAP2K3.
  MAP2K3 phosphorylates MAPK11 group (MAPK11, MAPK12, MAPK14, MAPK13).
  MAPK11 group phosphorylates ATF2 and MEF2A.
  MAPK11 group indirectly induces expression of TBX2.
  ATF2 induces expression of DUOX1/DUOX2.
  MEF2A induces expression of SOD2.
  MAP3K5 phosphorylates MAP2K3.
  MAP3K7 phosphorylates MAP2K3.
  MAP3K9 phosphorylates MAP2K3.
  BMP4 activates BMPR1B.
  BMPR1B acts indirectly on MAPK11 group.

Genes:
  ETS1 (101527330): protein C-ets-1 isoform X2 [K02678]
  SOS2 (101525349): son of sevenless homolog 2 isoform X1 [K03099]
  SOS1 (101534610): son of sevenless homolog 1 isoform X1 [K03099]
  TRAF6 (101518298): TNF receptor-associated factor 6 [K03175; EC 2.3.2.27]
  ETV6 (101521496): ETS translocation variant 6/7 [K03211]
  RASA1 (101534863): ras GTPase-activating protein 1 [K04352]
  GRB2 (101531037): growth factor receptor-bound protein 2 isoform X1 [K04364]
  BRAF (101526188): serine/threonine-protein kinase B-raf isoform X2 [K04365; EC 2.7.11.1]
  MAP2K1 (101533612): dual specificity mitogen-activated protein kinase kinase 1 [K04368; EC 2.7.12.2]
  101525427: mitogen-activated protein kinase 1 [K04371; EC 2.7.11.24]
  MAPK3 (101530701): mitogen-activated protein kinase 3 isoform X1 [K04371; EC 2.7.11.24]
  PPP2CA (101527218): serine/threonine-protein phosphatase 2A catalytic subunit alpha isoform [K04382; EC 3.1.3.16]
  PPP2CB (101532400): serine/threonine-protein phosphatase 2A catalytic subunit beta isoform [K04382; EC 3.1.3.16]
  101527518: ras-related C3 botulinum toxin substrate 1-like [K04392]
  RAC1 (101532428): ras-related C3 botulinum toxin substrate 1 [K04392]
  TAB2 (101517735): TGF-beta-activated kinase 1 and MAP3K7-binding protein 2 [K04404]
  MAP3K9 (101536245): mitogen-activated protein kinase kinase kinase 9 isoform X2 [K04417; EC 2.7.11.25]
  MAP3K5 (101530376): mitogen-activated protein kinase kinase kinase 5 [K04426; EC 2.7.11.25]
  MAP3K7 (101533713): mitogen-activated protein kinase kinase kinase 7 isoform X1 [K04427; EC 2.7.11.25]
  MAP3K4 (101517932): mitogen-activated protein kinase kinase kinase 4 [K04428; EC 2.7.11.25]
  MAP2K4 (101517343): dual specificity mitogen-activated protein kinase kinase 4 isoform X1 [K04430; EC 2.7.12.2]
  MAP2K7 (101518825): dual specificity mitogen-activated protein kinase kinase 7 isoform X1 [K04431; EC 2.7.12.2]
  MAP2K3 (101517788): dual specificity mitogen-activated protein kinase kinase 3 [K04432; EC 2.7.12.2]
  MAPK8 (101518695): mitogen-activated protein kinase 8 [K04440; EC 2.7.11.24]
  MAPK9 (101524844): mitogen-activated protein kinase 9 isoform X1 [K04440; EC 2.7.11.24]
  MAPK10 (101531453): mitogen-activated protein kinase 10 isoform X1 [K04440; EC 2.7.11.24]
  MAPK11 (101524339): mitogen-activated protein kinase 11 [K04441; EC 2.7.11.24]
  MAPK12 (101524571): mitogen-activated protein kinase 12 isoform X1 [K04441; EC 2.7.11.24]
  MAPK14 (101525120): mitogen-activated protein kinase 14 isoform X1 [K04441; EC 2.7.11.24]
  MAPK13 (101525684): mitogen-activated protein kinase 13 [K04441; EC 2.7.11.24]
  JUN (101521685): transcription factor AP-1 [K04448]
  ATF2 (101526116): cyclic AMP-dependent transcription factor ATF-2 isoform X1 [K04450]
  PPM1B (101518054): protein phosphatase 1B isoform X1 [K04461; EC 3.1.3.16]
  TLE2 (101517516): transducin-like enhancer protein 2 isoform X2 [K04497]
  TLE4 (101517669): transducin-like enhancer protein 4 isoform X2 [K04497]
  TLE1 (101518890): transducin-like enhancer protein 1 isoform X1 [K04497]
  TLE6 (101522081): transducin-like enhancer protein 6 [K04497]
  TLE3 (101527939): transducin-like enhancer protein 3 isoform X1 [K04497]
  TLE7 (118757714): transducin-like enhancer protein 7 [K04497]
  SIAH1 (101516347): E3 ubiquitin-protein ligase SIAH1 [K04506; EC 2.3.2.27]
  101518995: LOW QUALITY PROTEIN: F-box-like/WD repeat-containing protein TBL1XR1 [K04508]
  TBL1XR1 (101520763): F-box-like/WD repeat-containing protein TBL1XR1 [K04508]
  SOD2 (101531538): superoxide dismutase [Mn], mitochondrial isoform X1 [K04564; EC 1.15.1.1]
  BMP4 (101531889): LOW QUALITY PROTEIN: bone morphogenetic protein 4 [K04662]
  ROS1 (101516143): proto-oncogene tyrosine-protein kinase ROS [K05088; EC 2.7.10.1]
  SRC (101517070): proto-oncogene tyrosine-protein kinase Src isoform X2 [K05704; EC 2.7.10.2]
  PFN1 (101519557): profilin-1 [K05759]
  PFN3 (101521721): profilin-3 [K05759]
  PFN1 (101522663): profilin-1 [K05759]
  101528185: profilin-1-like [K05759]
  PFN4 (101528546): profilin-4 [K05759]
  101531767: profilin-1-like [K05759]
  105942340: profilin-1-like [K05759]
  SHC1 (101529134): SHC-transforming protein 1 isoform X1 [K06279]
  101517840: ubiquitin-conjugating enzyme E2 D2-like isoform X1 [K06689; EC 2.3.2.23]
  UBE2D2 (101520659): ubiquitin-conjugating enzyme E2 D2 isoform X2 [K06689; EC 2.3.2.23]
  UBE2D1 (101527706): ubiquitin-conjugating enzyme E2 D1 isoform X1 [K06689; EC 2.3.2.23]
  UBE2D3 (101529978): ubiquitin-conjugating enzyme E2 D3 isoform X1 [K06689; EC 2.3.2.23]
  101534503: ubiquitin-conjugating enzyme E2 D2-like [K06689; EC 2.3.2.23]
  PTPN11 (101529639): tyrosine-protein phosphatase non-receptor type 11 [K07293; EC 3.1.3.48]
  TEC (101533868): tyrosine-protein kinase Tec isoform X1 [K07364; EC 2.7.10.2]
  KRAS (101534080): GTPase KRas isoform X1 [K07827]
  NR2E1 (101522698): nuclear receptor subfamily 2 group E member 1 [K08545]
  CYLD (101518936): ubiquitin carboxyl-terminal hydrolase CYLD isoform X2 [K08601; EC 3.4.19.12]
  TNIK (101523623): TRAF2 and NCK-interacting protein kinase isoform X1 [K08840; EC 2.7.11.1]
  FRK (101535676): tyrosine-protein kinase FRK [K08892; EC 2.7.10.2]
  MEF2A (101533917): myocyte-specific enhancer factor 2A isoform X1 [K09260]
  TBX2 (101517666): T-box protein 2 [K10176]
  RASA3 (101522520): Ras GTPase-activating protein 3 [K12380]
  DUOX1 (101518356): dual oxidase 1 [K13411; EC 1.6.3.1, 1.11.1.-]
  DUOX2 (101527435): dual oxidase 2 isoform X1 [K13411; EC 1.6.3.1, 1.11.1.-]
  BMPR1B (101522569): bone morphogenetic protein receptor type-1B [K13578; EC 2.7.11.30]
  XPO1 (101528452): exportin-1 [K14290]
  YWHAQ (101519504): 14-3-3 protein theta [K16197]
  YWHAZ (101523417): 14-3-3 protein zeta/delta isoform X1 [K16197]
  YWHAB (101526073): 14-3-3 protein beta/alpha [K16197]
  SPRY2 (101520546): protein sprouty homolog 2 [K17383]
  CNKSR2 (101533573): connector enhancer of kinase suppressor of ras 2 isoform X1 [K17536]
  STRN4 (101521349): striatin 1/3/4 [K17608]
  STRN (101530279): striatin 1/3/4 [K17608]
  STRN3 (101531005): striatin 1/3/4 [K17608]
  KSR2 (101526520): kinase suppressor of Ras 2 [K18529; EC 2.7.11.1]
  RREB1 (101529911): ras-responsive element-binding protein 1 [K20210]
  PROX1 (101519414): prospero homeobox 1 [K20211]
  DUSP10 (101534766): dual specificity protein phosphatase 10 [K20216; EC 3.1.3.16, 3.1.3.48]
  IPO7 (101529890): importin-7 [K20223]
  CIC (101530245): capicua transcriptional repressor [K20225]
  DOK2 (101525209): docking protein 2 [K20234]
  SAMD10 (101532051): sterile alpha motif domain-containing protein 10/12 [K28209]
  SAMD12 (101536074): sterile alpha motif domain-containing protein 10/12 [K28209]
